# Vesicle trafficking > ER export trafficking > vesicle tethering > TRAPP-I tethering complex

Organism: Magnolia biondii
Source: MapMan bin assignment (PLAZA 5.0)

Vesicle trafficking > ER export trafficking > vesicle tethering > TRAPP-I tethering complex > component TRAPPC1/BET5 (1):
- MBI07_g11727_MAGBIO

Vesicle trafficking > ER export trafficking > vesicle tethering > TRAPP-I tethering complex > component TRAPPC2/TRS20 (1):
MBI04_g07636_MAGBIO

Vesicle trafficking > ER export trafficking > vesicle tethering > TRAPP-I tethering complex > component TRAPPC3/BET3 (1):
- MBI02_g10101_MAGBIO

Vesicle trafficking > ER export trafficking > vesicle tethering > TRAPP-I tethering complex > component TRAPPC4/TRS23 (2):
MBI18_g27392_MAGBIO, MBI19_g32693_MAGBIO

Vesicle trafficking > ER export trafficking > vesicle tethering > TRAPP-I tethering complex > component TRAPPC5/TRS31 (8):
MBI04_g06937_MAGBIO MBI10_g16410_MAGBIO MBI14_g37099_MAGBIO MBI15_g16628_MAGBIO MBI15_g43789_MAGBIO MBI18_g29808_MAGBIO MBI19_g16412_MAGBIO MBI19_g38854_MAGBIO

Vesicle trafficking > ER export trafficking > vesicle tethering > TRAPP-I tethering complex > component TRAPPC6/TRS33 (1):
MBI07_g44660_MAGBIO

Identifier: 22.1.3.1
Parent bin: Vesicle trafficking > ER export trafficking > vesicle tethering
Child terms with annotated genes: Vesicle trafficking > ER export trafficking > vesicle tethering > TRAPP-I tethering complex > component TRAPPC1/BET5 (1); Vesicle trafficking > ER export trafficking > vesicle tethering > TRAPP-I tethering complex > component TRAPPC2/TRS20 (1); Vesicle trafficking > ER export trafficking > vesicle tethering > TRAPP-I tethering complex > component TRAPPC3/BET3 (1); Vesicle trafficking > ER export trafficking > vesicle tethering > TRAPP-I tethering complex > component TRAPPC4/TRS23 (2); Vesicle trafficking > ER export trafficking > vesicle tethering > TRAPP-I tethering complex > component TRAPPC5/TRS31 (8); Vesicle trafficking > ER export trafficking > vesicle tethering > TRAPP-I tethering complex > component TRAPPC6/TRS33 (1)
